Tyrosine metabolism in Bifidobacterium boum DSM 20432
Subsystem of AGORA2 Bifidobacterium boum DSM 20432, a genome-scale metabolic model of Bifidobacterium boum DSM 20432, version 2.01. It holds 6 reactions and 12 genes.

reaction | equation | compartment | EC | gene rule | PMID
3, 4-Dihydroxyphenylethyleneglycol:NAD+ Oxidoreductase | 3,4-Dihydroxymandelaldehyde + H+ + NADH <-> 3,4-Dihydroxyphenylethyleneglycol + NAD+ | cytosol | 1.1.1.1 | g.239935.CDS.1581 | -
3-Hydroxy-L-Tyrosine Carboxy-Lyase | L-dopa + H+ -> CO2 + Dopamine | cytosol | 4.1.1.28 | g.239935.CDS.1656 | -
Arogenate dehydrogenase (NAD+) | L-Arogenate + NAD+ <-> CO2 + NADH + L-tyrosine | cytosol | 1.3.1.43 | g.239935.CDS.707 | -
Arogenate dehydrogenase (NADP+) | L-Arogenate + NADP+ <-> CO2 + NADPH + L-tyrosine | cytosol | 1.3.1.78 | g.239935.CDS.707 | -
L-Tyrosine Carboxy-Lyase | H+ + L-tyrosine -> CO2 + Tyramine | cytosol | 4.1.1.25, 4.1.1.28 | g.239935.CDS.1656 | -
Tyrosine Transaminase | 2-Oxoglutarate + L-tyrosine <-> 3-(4-hydroxyphenyl)pyruvate + L-glutamate | cytosol | 2.6.1.1, 2.6.1.5, 2.6.1.57, 2.6.1.9 | (g.239935.CDS.847 or g.239935.CDS.376 or g.239935.CDS.1064 or g.239935.CDS.1094 or g.239935.CDS.305 or g.239935.CDS.1440 or g.239935.CDS.1319) or (g.239935.CDS.765 and g.239935.CDS.1123) | -

Genes: g.239935.CDS.1581, g.239935.CDS.1656, g.239935.CDS.707, g.239935.CDS.847, g.239935.CDS.376, g.239935.CDS.1064, g.239935.CDS.1094, g.239935.CDS.305, g.239935.CDS.1440, g.239935.CDS.1319, g.239935.CDS.765, g.239935.CDS.1123